Organism: Urbifossiella limnaea ETA A1, genome GCF_007747215.1 (Planctomycetota); 1 of 2 orthologous groups of one pathway present.

- AsnB, Asparagine synthetase B (glutamine-hydrolyzing) (COG0367; EC 6.3.5.4): ETAA1_RS01465 (WP_145233673.1, 444 aa), ETAA1_RS28685 (WP_145244043.1, 667 aa), ETAA1_RS30485 (WP_145244369.1, 650 aa)
  L-aspartate + L-glutamine + ATP + H2O = L-asparagine + L-glutamate + AMP + diphosphate + H(+)
Not found in this genome: AsnA (COG2502)

Pathway or system: Asparagine biosynthesis.
